Clusters of the STRING functional association network
Organism: Bermanella marisrubri

Mixed, incl. Sulfur relay system, and Sulphur transport: EAT11755.1 (Putative Zn-dependent protease, contains TPR repeats); EAT11756.1 (COG0425 Predicted redox protein, regulator of disulfide bond formation); EAT11757.1 (Membrane protein, PerM family protein); EAT11760.1 (Beta-lactamase-like protein); EAT11762.1 (Hypothetical protein); EAT11763.1 (COG0545 FKBP-type peptidyl-prolyl cis-trans isomerases 1); EAT13463.1 (COG0670 Integral membrane protein, interacts with FtsH); TusD (COG1553 Uncharacterized conserved protein involved in intracellular su); TusC (DsrF protein); DsrH (DsrH protein); EAT13467.1 (DsrC-like protein); EAT13468.1 (COG0547 Anthranilate phosphoribosyltransferase); EAT13469.1 (Cell developmental protein SirA); TusA (COG0425 Predicted redox protein, regulator of disulfide bond formation); EAT13471.1 (Hypothetical protein); EAT13473.1 (COG0741 Soluble lytic murein transglycosylase and related regulatory p); EAT13474.1 (Cyanobacterial globin family protein); EAT13475.1 (Hypothetical protein); EAT13632.1 (Hypothetical protein); EAT13633.1 (Invasion gene expression up-regulator, SirB); EAT13760.1 (Hypothetical protein); EAT13761.1 (Transcriptional activator HlyU); EAT13762.1 (COG0659 Sulfate permease and related transporters (MFS superfamily)); EAT13763.1 (Hypothetical protein); EAT13764.1 (Hypothetical protein); EAT13765.1 (Hypothetical protein); EAT13781.1 (COG2885 Outer membrane protein and related peptidoglycan-associated (l); rnt (Ribonuclease T); EAT13783.1 (Hypothetical protein); EAT13784.1 (Hypothetical protein)
Mixed, incl. Sulfur relay system, and Sulphur transport: EAT11755.1 (Putative Zn-dependent protease, contains TPR repeats); EAT11756.1 (COG0425 Predicted redox protein, regulator of disulfide bond formation); EAT11757.1 (Membrane protein, PerM family protein); EAT11760.1 (Beta-lactamase-like protein); EAT11762.1 (Hypothetical protein); EAT11763.1 (COG0545 FKBP-type peptidyl-prolyl cis-trans isomerases 1); EAT13463.1 (COG0670 Integral membrane protein, interacts with FtsH); TusD (COG1553 Uncharacterized conserved protein involved in intracellular su); TusC (DsrF protein); DsrH (DsrH protein); EAT13467.1 (DsrC-like protein); EAT13468.1 (COG0547 Anthranilate phosphoribosyltransferase); EAT13469.1 (Cell developmental protein SirA); TusA (COG0425 Predicted redox protein, regulator of disulfide bond formation); EAT13471.1 (Hypothetical protein); EAT13473.1 (COG0741 Soluble lytic murein transglycosylase and related regulatory p); EAT13474.1 (Cyanobacterial globin family protein); EAT13475.1 (Hypothetical protein); EAT13632.1 (Hypothetical protein); EAT13633.1 (Invasion gene expression up-regulator, SirB); EAT13781.1 (COG2885 Outer membrane protein and related peptidoglycan-associated (l); rnt (Ribonuclease T); EAT13783.1 (Hypothetical protein); EAT13784.1 (Hypothetical protein)
Mixed, incl. Sulfur relay system, and Sulphur transport: EAT11755.1 (Putative Zn-dependent protease, contains TPR repeats); EAT11756.1 (COG0425 Predicted redox protein, regulator of disulfide bond formation); EAT11757.1 (Membrane protein, PerM family protein); EAT11760.1 (Beta-lactamase-like protein); EAT11762.1 (Hypothetical protein); EAT11763.1 (COG0545 FKBP-type peptidyl-prolyl cis-trans isomerases 1); EAT13463.1 (COG0670 Integral membrane protein, interacts with FtsH); TusD (COG1553 Uncharacterized conserved protein involved in intracellular su); TusC (DsrF protein); DsrH (DsrH protein); EAT13467.1 (DsrC-like protein); EAT13468.1 (COG0547 Anthranilate phosphoribosyltransferase); TusA (COG0425 Predicted redox protein, regulator of disulfide bond formation); EAT13781.1 (COG2885 Outer membrane protein and related peptidoglycan-associated (l); rnt (Ribonuclease T); EAT13783.1 (Hypothetical protein); EAT13784.1 (Hypothetical protein)
Sulfur relay system, and Sulphur transport: EAT11756.1 (COG0425 Predicted redox protein, regulator of disulfide bond formation); EAT13463.1 (COG0670 Integral membrane protein, interacts with FtsH); TusD (COG1553 Uncharacterized conserved protein involved in intracellular su); TusC (DsrF protein); DsrH (DsrH protein); EAT13467.1 (DsrC-like protein); EAT13468.1 (COG0547 Anthranilate phosphoribosyltransferase); TusA (COG0425 Predicted redox protein, regulator of disulfide bond formation); EAT13781.1 (COG2885 Outer membrane protein and related peptidoglycan-associated (l); rnt (Ribonuclease T); EAT13783.1 (Hypothetical protein); EAT13784.1 (Hypothetical protein)
DsrEFH-like, and Glycosyl transferase family, a/b domain: TusD (COG1553 Uncharacterized conserved protein involved in intracellular su); TusC (DsrF protein); DsrH (DsrH protein); EAT13467.1 (DsrC-like protein); EAT13468.1 (COG0547 Anthranilate phosphoribosyltransferase)
TusA-like domain, and Sulphur transport: EAT11756.1 (COG0425 Predicted redox protein, regulator of disulfide bond formation); TusA (COG0425 Predicted redox protein, regulator of disulfide bond formation); EAT13781.1 (COG2885 Outer membrane protein and related peptidoglycan-associated (l); rnt (Ribonuclease T); EAT13783.1 (Hypothetical protein); EAT13784.1 (Hypothetical protein)
Mixed, incl. AI-2E family transporter, and Tricarboxylic acid metabolic process: EAT11755.1 (Putative Zn-dependent protease, contains TPR repeats); EAT11757.1 (Membrane protein, PerM family protein); EAT11760.1 (Beta-lactamase-like protein); EAT11762.1 (Hypothetical protein); EAT11763.1 (COG0545 FKBP-type peptidyl-prolyl cis-trans isomerases 1)
Mixed, incl. CBS domain, and Oxygen transport: EAT13469.1 (Cell developmental protein SirA); EAT13471.1 (Hypothetical protein); EAT13473.1 (COG0741 Soluble lytic murein transglycosylase and related regulatory p); EAT13474.1 (Cyanobacterial globin family protein); EAT13475.1 (Hypothetical protein)
Mixed, incl. Sulfate permease family, and Helix_turn_helix, Arsenical Resistance Operon Repressor: EAT13760.1 (Hypothetical protein); EAT13761.1 (Transcriptional activator HlyU); EAT13762.1 (COG0659 Sulfate permease and related transporters (MFS superfamily)); EAT13763.1 (Hypothetical protein); EAT13764.1 (Hypothetical protein); EAT13765.1 (Hypothetical protein)
Mixed, incl. Base excision repair, and Pseudouridine synthase, RsuA/RluB/E/F, catalytic domain: RluF (Hypothetical protein yjbC); EAT13386.1 (Hypothetical protein); EAT13387.1 (COG0454 Histone acetyltransferase HPA2 and related acetyltransferases); EAT13388.1 (Transcription factor jumonji, jmjC); EAT13390.1 (Sulfatase domain protein); hflD (COG2915 Uncharacterized protein involved in purine metabolism); mnmA (tRNA (5-methylaminomethyl-2-thiouridylate)-methyltransferase); nudJ (Putative Nudix hydrolase); EAT13394.1 (Pseudouridine synthase, Rsu); EAT13395.1 (COG2838 Monomeric isocitrate dehydrogenase); XthA (COG0708 Exonuclease III); EAT13418.1 (Hypothetical protein); EAT10807.1 (COG0708 Exonuclease III); EAT12063.1 (Hypothetical protein); EAT12066.1 (uracil-DNA glycosylase); ung (uracil-DNA glycosylase); EAT11660.1 (Ferredoxin)
Mixed, incl. Glyoxylate cycle, and Thiamine biosynthesis protein (ThiI): hflD (COG2915 Uncharacterized protein involved in purine metabolism); mnmA (tRNA (5-methylaminomethyl-2-thiouridylate)-methyltransferase); nudJ (Putative Nudix hydrolase); EAT13394.1 (Pseudouridine synthase, Rsu); EAT13395.1 (COG2838 Monomeric isocitrate dehydrogenase); EAT11660.1 (Ferredoxin)
Mixed, incl. AP endonuclease 1, and Uracil-DNA glycosylase-like: RluF (Hypothetical protein yjbC); XthA (COG0708 Exonuclease III); EAT13418.1 (Hypothetical protein); EAT10807.1 (COG0708 Exonuclease III); EAT12063.1 (Hypothetical protein); EAT12066.1 (uracil-DNA glycosylase); ung (uracil-DNA glycosylase)
Mostly uncharacterized, incl. Nucleus, and Histone deacetylase family: EAT13129.1 (Metallo-beta-lactamase family protein); EAT13167.1 (COG2940 Proteins containing SET domain); EAT13174.1 (Hypothetical protein); EAT13175.1 (COG2067 Long-chain fatty acid transport protein); EAT13176.1 (Hypothetical protein); EAT13177.1 (COG0464 ATPases of the AAA+ class); EAT13178.1 (Hypothetical protein); EAT13361.1 (COG0123 Deacetylases, including yeast histone deacetylase and acetoin ); EAT13362.1 (COG1042 Acyl-CoA synthetase (NDP forming)); EAT11545.1 (COG3236 Uncharacterized protein conserved in bacteria); EAT11546.1 (Hypothetical protein); EAT11547.1 (Na(+)/H(+) antiporter NhaC); EAT11548.1 (COG3323 Uncharacterized protein conserved in bacteria); EAT11106.1 (Hypothetical protein); EAT11107.1 (Hypothetical protein); EAT11108.1 (Hypothetical protein); EAT11109.1 (Putative histone deacetylase family protein); EAT11770.1 (Hypothetical protein); EAT11771.1 (Hypothetical protein); EAT11772.1 (COG0741 Soluble lytic murein transglycosylase and related regulatory p); EAT11773.1 (Peptidase, U32 family protein); EAT11774.1 (Hypothetical protein); EAT11775.1 (COG3068 Uncharacterized protein conserved in bacteria); EAT11776.1 (Hypothetical protein); EAT11778.1 (COG0714 MoxR-like ATPases); EAT11779.1 (COG3825 Uncharacterized protein conserved in bacteria); EAT11780.1 (Hypothetical protein); EAT11781.1 (Protein containing tetratricopeptide repeats); EAT11784.1 (Hypothetical protein); EAT11394.1 (Polysaccharide deacetylase family protein); EAT11395.1 (COG4676 Uncharacterized protein conserved in bacteria); EAT11227.1 (Hypothetical protein); EAT11228.1 (S1 RNA binding domain protein); EAT11233.1 (Hypothetical protein); EAT11235.1 (COG2319 FOG: WD40 repeat); EAT13865.1 (COG3448 CBS-domain-containing membrane protein); EAT13866.1 (Hypothetical protein); EAT13868.1 (Hypothetical protein); EAT11972.1 (Hypothetical protein); EAT11973.1 (Hypothetical protein); EAT11974.1 (Hypothetical protein); EAT11975.1 (Hypothetical protein); EAT11977.1 (Hypothetical protein); EAT11978.1 (COG1025 Secreted/periplasmic Zn-dependent peptidases, insulinase-like); EAT11979.1 (Phage shock protein); EAT11980.1 (COG0526 Thiol-disulfide isomerase and thioredoxins)
Mostly uncharacterized, incl. Nucleus, and Histone deacetylase family: EAT13129.1 (Metallo-beta-lactamase family protein); EAT13167.1 (COG2940 Proteins containing SET domain); EAT13174.1 (Hypothetical protein); EAT13175.1 (COG2067 Long-chain fatty acid transport protein); EAT13176.1 (Hypothetical protein); EAT13177.1 (COG0464 ATPases of the AAA+ class); EAT13178.1 (Hypothetical protein); EAT13361.1 (COG0123 Deacetylases, including yeast histone deacetylase and acetoin ); EAT13362.1 (COG1042 Acyl-CoA synthetase (NDP forming)); EAT11545.1 (COG3236 Uncharacterized protein conserved in bacteria); EAT11546.1 (Hypothetical protein); EAT11547.1 (Na(+)/H(+) antiporter NhaC); EAT11548.1 (COG3323 Uncharacterized protein conserved in bacteria); EAT11106.1 (Hypothetical protein); EAT11107.1 (Hypothetical protein); EAT11108.1 (Hypothetical protein); EAT11109.1 (Putative histone deacetylase family protein); EAT11770.1 (Hypothetical protein); EAT11771.1 (Hypothetical protein); EAT11772.1 (COG0741 Soluble lytic murein transglycosylase and related regulatory p); EAT11773.1 (Peptidase, U32 family protein); EAT11774.1 (Hypothetical protein); EAT11775.1 (COG3068 Uncharacterized protein conserved in bacteria); EAT11776.1 (Hypothetical protein); EAT11778.1 (COG0714 MoxR-like ATPases); EAT11779.1 (COG3825 Uncharacterized protein conserved in bacteria); EAT11780.1 (Hypothetical protein); EAT11781.1 (Protein containing tetratricopeptide repeats); EAT11784.1 (Hypothetical protein); EAT11394.1 (Polysaccharide deacetylase family protein); EAT11395.1 (COG4676 Uncharacterized protein conserved in bacteria); EAT11227.1 (Hypothetical protein); EAT11228.1 (S1 RNA binding domain protein); EAT11233.1 (Hypothetical protein); EAT11235.1 (COG2319 FOG: WD40 repeat); EAT13865.1 (COG3448 CBS-domain-containing membrane protein); EAT13866.1 (Hypothetical protein); EAT13868.1 (Hypothetical protein)
Catalytic activity, acting on RNA, and 50S ribosome-binding GTPase: YlqF (Putative GTPase YlqF); EAT13179.1 (Putative secreted protein); rlmE (23S rRNA methylase); EAT13182.1 (COG0566 rRNA methylases); RluD (Pseudouridylate synthases, 23S RNA-specific); PgeF (Hypothetical protein); deaD (DEAD/DEAH box helicase-like protein); truD (Pseudouridylate synthase); RlmD (23S rRNA (uracil-5-)-methyltransferase); obg (GTP-binding protein, GTP1/Obg family protein); MutT (Hypothetical protein); EAT11133.1 (COG0513 Superfamily II DNA and RNA helicases); HrpA (COG1643 HrpA-like helicases); EAT11808.1 (23S rRNA pseudouridylate 746 synthase); EAT11824.1 (COG0564 Pseudouridylate synthases, 23S RNA-specific); engB (GTP-binding protein); RsmB (Sun protein); EAT13501.1 (Hypothetical protein); EAT13583.1 (DEAD/DEAH box helicase-like protein); rlmL (Hypothetical protein); EAT13976.1 (Hypothetical protein); Rnd (COG0349 Ribonuclease D); EAT12016.1 (COG0557 Exoribonuclease R); EAT11868.1 (Hypothetical protein); DbpA (Putative ATP-dependent RNA helicase DbpA); rph (Ribonuclease PH); EAT13103.1 (16S rRNA m5C967 methyltransferase, S-adenosyl-L-methionine-dependent); rlmB (RNA methyltransferase, TrmH family, group 3); rnr (Ribonuclease R); TypA (COG1217 Predicted membrane GTPase involved in stress response)
Mixed, incl. Histone deacetylase family, and Nucleus: EAT13129.1 (Metallo-beta-lactamase family protein); EAT13167.1 (COG2940 Proteins containing SET domain); EAT13174.1 (Hypothetical protein); EAT13175.1 (COG2067 Long-chain fatty acid transport protein); EAT13176.1 (Hypothetical protein); EAT13177.1 (COG0464 ATPases of the AAA+ class); EAT13178.1 (Hypothetical protein); EAT13361.1 (COG0123 Deacetylases, including yeast histone deacetylase and acetoin ); EAT13362.1 (COG1042 Acyl-CoA synthetase (NDP forming)); EAT11545.1 (COG3236 Uncharacterized protein conserved in bacteria); EAT11546.1 (Hypothetical protein); EAT11547.1 (Na(+)/H(+) antiporter NhaC); EAT11548.1 (COG3323 Uncharacterized protein conserved in bacteria); EAT11106.1 (Hypothetical protein); EAT11107.1 (Hypothetical protein); EAT11108.1 (Hypothetical protein); EAT11109.1 (Putative histone deacetylase family protein); EAT11394.1 (Polysaccharide deacetylase family protein); EAT11395.1 (COG4676 Uncharacterized protein conserved in bacteria); EAT11227.1 (Hypothetical protein); EAT11228.1 (S1 RNA binding domain protein); EAT11235.1 (COG2319 FOG: WD40 repeat)
Mixed, incl. Histone deacetylase family, and CoA-binding: EAT13129.1 (Metallo-beta-lactamase family protein); EAT13167.1 (COG2940 Proteins containing SET domain); EAT13361.1 (COG0123 Deacetylases, including yeast histone deacetylase and acetoin ); EAT13362.1 (COG1042 Acyl-CoA synthetase (NDP forming)); EAT11106.1 (Hypothetical protein); EAT11107.1 (Hypothetical protein); EAT11108.1 (Hypothetical protein); EAT11109.1 (Putative histone deacetylase family protein); EAT11394.1 (Polysaccharide deacetylase family protein); EAT11395.1 (COG4676 Uncharacterized protein conserved in bacteria); EAT11235.1 (COG2319 FOG: WD40 repeat)
Mixed, incl. CoA-binding, and Histone deacetylase family: EAT13129.1 (Metallo-beta-lactamase family protein); EAT13361.1 (COG0123 Deacetylases, including yeast histone deacetylase and acetoin ); EAT13362.1 (COG1042 Acyl-CoA synthetase (NDP forming)); EAT11394.1 (Polysaccharide deacetylase family protein); EAT11395.1 (COG4676 Uncharacterized protein conserved in bacteria); EAT11235.1 (COG2319 FOG: WD40 repeat)
Mixed, incl. Histone modification, and Histone deacetylase family: EAT13167.1 (COG2940 Proteins containing SET domain); EAT11106.1 (Hypothetical protein); EAT11107.1 (Hypothetical protein); EAT11108.1 (Hypothetical protein); EAT11109.1 (Putative histone deacetylase family protein)
Mixed, incl. Pseudouridine synthesis, and Exoribonuclease activity: YlqF (Putative GTPase YlqF); EAT13179.1 (Putative secreted protein); rlmE (23S rRNA methylase); EAT13182.1 (COG0566 rRNA methylases); RluD (Pseudouridylate synthases, 23S RNA-specific); PgeF (Hypothetical protein); deaD (DEAD/DEAH box helicase-like protein); truD (Pseudouridylate synthase); obg (GTP-binding protein, GTP1/Obg family protein); EAT11133.1 (COG0513 Superfamily II DNA and RNA helicases); HrpA (COG1643 HrpA-like helicases); EAT11808.1 (23S rRNA pseudouridylate 746 synthase); EAT11824.1 (COG0564 Pseudouridylate synthases, 23S RNA-specific); engB (GTP-binding protein); RsmB (Sun protein); EAT13501.1 (Hypothetical protein); EAT13583.1 (DEAD/DEAH box helicase-like protein); EAT13976.1 (Hypothetical protein); Rnd (COG0349 Ribonuclease D); EAT12016.1 (COG0557 Exoribonuclease R); rph (Ribonuclease PH); EAT13103.1 (16S rRNA m5C967 methyltransferase, S-adenosyl-L-methionine-dependent); rlmB (RNA methyltransferase, TrmH family, group 3); rnr (Ribonuclease R); TypA (COG1217 Predicted membrane GTPase involved in stress response)
Mixed, incl. DUF34/NIF3 superfamily, and Putative zinc- or iron-chelating domain: EAT13177.1 (COG0464 ATPases of the AAA+ class); EAT11545.1 (COG3236 Uncharacterized protein conserved in bacteria); EAT11546.1 (Hypothetical protein); EAT11547.1 (Na(+)/H(+) antiporter NhaC); EAT11548.1 (COG3323 Uncharacterized protein conserved in bacteria)
Mixed, incl. Pseudouridine synthase, RluA-like, conserved site, and GTP binding domain: YlqF (Putative GTPase YlqF); rlmE (23S rRNA methylase); EAT13182.1 (COG0566 rRNA methylases); deaD (DEAD/DEAH box helicase-like protein); truD (Pseudouridylate synthase); obg (GTP-binding protein, GTP1/Obg family protein); EAT11133.1 (COG0513 Superfamily II DNA and RNA helicases); EAT11808.1 (23S rRNA pseudouridylate 746 synthase); EAT11824.1 (COG0564 Pseudouridylate synthases, 23S RNA-specific); engB (GTP-binding protein); RsmB (Sun protein); EAT13976.1 (Hypothetical protein); EAT13103.1 (16S rRNA m5C967 methyltransferase, S-adenosyl-L-methionine-dependent); rlmB (RNA methyltransferase, TrmH family, group 3)
Mostly uncharacterized, incl. Nitroreductase, and Prokaryotic transglycosylase, active site: EAT11770.1 (Hypothetical protein); EAT11771.1 (Hypothetical protein); EAT11772.1 (COG0741 Soluble lytic murein transglycosylase and related regulatory p); EAT11773.1 (Peptidase, U32 family protein); EAT11774.1 (Hypothetical protein); EAT11775.1 (COG3068 Uncharacterized protein conserved in bacteria); EAT11776.1 (Hypothetical protein); EAT11778.1 (COG0714 MoxR-like ATPases); EAT11779.1 (COG3825 Uncharacterized protein conserved in bacteria); EAT11780.1 (Hypothetical protein); EAT11781.1 (Protein containing tetratricopeptide repeats); EAT11784.1 (Hypothetical protein)
Mixed, incl. Nitroreductase, and Prokaryotic transglycosylase, active site: EAT11770.1 (Hypothetical protein); EAT11771.1 (Hypothetical protein); EAT11772.1 (COG0741 Soluble lytic murein transglycosylase and related regulatory p); EAT11773.1 (Peptidase, U32 family protein); EAT11774.1 (Hypothetical protein); EAT11775.1 (COG3068 Uncharacterized protein conserved in bacteria); EAT11776.1 (Hypothetical protein)
Mixed, incl. ATPase, AAA-type, core, and Tetratricopeptide-like helical domain superfamily: EAT11778.1 (COG0714 MoxR-like ATPases); EAT11779.1 (COG3825 Uncharacterized protein conserved in bacteria); EAT11780.1 (Hypothetical protein); EAT11781.1 (Protein containing tetratricopeptide repeats); EAT11784.1 (Hypothetical protein)
Mixed, incl. Peptidase M16, N-terminal, and Monosaccharide catabolic process: EAT11972.1 (Hypothetical protein); EAT11973.1 (Hypothetical protein); EAT11974.1 (Hypothetical protein); EAT11975.1 (Hypothetical protein); EAT11977.1 (Hypothetical protein); EAT11978.1 (COG1025 Secreted/periplasmic Zn-dependent peptidases, insulinase-like); EAT11979.1 (Phage shock protein); EAT11980.1 (COG0526 Thiol-disulfide isomerase and thioredoxins)
50S ribosomal protein L30e-like, and tRNA pseudouridine synthesis: EAT13182.1 (COG0566 rRNA methylases); truD (Pseudouridylate synthase); EAT11808.1 (23S rRNA pseudouridylate 746 synthase); engB (GTP-binding protein); rlmB (RNA methyltransferase, TrmH family, group 3)
Mixed, incl. Polysaccharide biosynthetic process, and Galactose metabolism: EAT13123.1 (COG3562 Capsule polysaccharide export protein); EAT13124.1 (Glycosyl transferase, group 1 family protein); EAT13125.1 (Hypothetical protein); EAT13126.1 (Glycerol-3-phosphate cytidyltransferase); GalU (UTP-glucose-1-phosphate uridylyltransferase); GalE (COG1087 UDP-glucose 4-epimerase); RfbB (COG1088 dTDP-D-glucose 4,6-dehydratase); RfbA (Glucose-1-phosphate thymidylyltransferase); EAT13134.1 (Sugar transamine/perosamine synthetase); EAT13136.1 (Spermidine n1-acetyltransferase); EAT13137.1 (Putative Uncharacterized conserved protein); EAT13138.1 (Polysaccharide biosynthesis domain protein); EAT13139.1 (COG0463 Glycosyltransferases involved in cell wall biogenesis); EAT13140.1 (Hypothetical protein); EAT13141.1 (COG2244 Membrane protein involved in the export of O-antigen and teich); EAT13142.1 (Hypothetical protein); EAT13143.1 (Hypothetical protein); EAT13144.1 (COG0463 Glycosyltransferases involved in cell wall biogenesis); EAT13145.1 (UDP-glucose lipid carrier transferase); EAT13146.1 (Hypothetical protein); GalU-2 (UTP-glucose-1-phosphate uridylyltransferase); EAT10928.1 (COG1109 Phosphomannomutase); EAT12059.1 (Hypothetical protein); EAT12061.1 (COG0760 Parvulin-like peptidyl-prolyl isomerase); EAT12062.1 (Hypothetical protein); EAT10702.1 (COG0760 Parvulin-like peptidyl-prolyl isomerase); EAT12522.1 (Hypothetical protein); PseB (Polysaccharide biosynthesis protein); PseC (Flagellin modification protein/polysaccharide biosynthesis protein); EAT12528.1 (Putative acylneuraminate cytidylyltransferase); PseG (Hypothetical FlmD); PseI (neuB protein); EAT12533.1 (Hypothetical protein); EAT12534.1 (Hypothetical protein); EAT11614.1 (KpsS protein); EAT11615.1 (KpsC protein); EAT11617.1 (Hypothetical protein); EAT11618.1 (Hypothetical protein); EAT11621.1 (Hypothetical and glycosyltransferase fusion protein); WecC (UDP-N-acetyl-D-mannosaminuronic acid dehydrogenase); WecB (COG0381 UDP-N-acetylglucosamine 2-epimerase); EAT11624.1 (Hypothetical protein); EAT11625.1 (KpsD protein); EAT11626.1 (KpsE protein); EAT11627.1 (Capsular polysaccharide ABC transporter, ATP-binding protein); EAT11628.1 (KpsM protein); EAT11629.1 (COG1004 Predicted UDP-glucose 6-dehydrogenase); rlmF (Hypothetical protein); EAT11302.1 (Hypothetical protein); EAT11844.1 (Hypothetical protein); EAT11845.1 (COG0760 Parvulin-like peptidyl-prolyl isomerase); EAT12939.1 (COG1109 Phosphomannomutase); EAT12944.1 (Bifunctional protein); EAT12451.1 (dTDP-4-dehydrorhamnose reductase)
Mixed, incl. Polysaccharide biosynthetic process, and Galactose metabolism: EAT13123.1 (COG3562 Capsule polysaccharide export protein); EAT13124.1 (Glycosyl transferase, group 1 family protein); EAT13125.1 (Hypothetical protein); EAT13126.1 (Glycerol-3-phosphate cytidyltransferase); GalU (UTP-glucose-1-phosphate uridylyltransferase); GalE (COG1087 UDP-glucose 4-epimerase); RfbB (COG1088 dTDP-D-glucose 4,6-dehydratase); RfbA (Glucose-1-phosphate thymidylyltransferase); EAT13134.1 (Sugar transamine/perosamine synthetase); EAT13136.1 (Spermidine n1-acetyltransferase); EAT13137.1 (Putative Uncharacterized conserved protein); EAT13138.1 (Polysaccharide biosynthesis domain protein); EAT13139.1 (COG0463 Glycosyltransferases involved in cell wall biogenesis); EAT13140.1 (Hypothetical protein); EAT13141.1 (COG2244 Membrane protein involved in the export of O-antigen and teich); EAT13142.1 (Hypothetical protein); EAT13143.1 (Hypothetical protein); EAT13144.1 (COG0463 Glycosyltransferases involved in cell wall biogenesis); EAT13145.1 (UDP-glucose lipid carrier transferase); EAT13146.1 (Hypothetical protein); GalU-2 (UTP-glucose-1-phosphate uridylyltransferase); EAT10928.1 (COG1109 Phosphomannomutase); EAT12522.1 (Hypothetical protein); PseB (Polysaccharide biosynthesis protein); PseC (Flagellin modification protein/polysaccharide biosynthesis protein); EAT12528.1 (Putative acylneuraminate cytidylyltransferase); PseG (Hypothetical FlmD); PseI (neuB protein); EAT12533.1 (Hypothetical protein); EAT12534.1 (Hypothetical protein); EAT11614.1 (KpsS protein); EAT11615.1 (KpsC protein); EAT11618.1 (Hypothetical protein); EAT11621.1 (Hypothetical and glycosyltransferase fusion protein); WecC (UDP-N-acetyl-D-mannosaminuronic acid dehydrogenase); WecB (COG0381 UDP-N-acetylglucosamine 2-epimerase); EAT11624.1 (Hypothetical protein); EAT11625.1 (KpsD protein); EAT11626.1 (KpsE protein); EAT11627.1 (Capsular polysaccharide ABC transporter, ATP-binding protein); EAT11628.1 (KpsM protein); EAT11629.1 (COG1004 Predicted UDP-glucose 6-dehydrogenase); EAT12939.1 (COG1109 Phosphomannomutase); EAT12944.1 (Bifunctional protein); EAT12451.1 (dTDP-4-dehydrorhamnose reductase)
